# RNA biosynthesis > RNA polymerase II-dependent transcription > transcription elongation

Organism: Daucus carota
Source: MapMan bin assignment (PLAZA 5.0)

RNA biosynthesis > RNA polymerase II-dependent transcription > transcription elongation > PAF1C transcription initiation and elongation complex (9):
- DCAR_004097
- DCAR_004099
- DCAR_008049
- DCAR_016188
- DCAR_023142
- DCAR_024171
- DCAR_024719
- DCAR_024741
- DCAR_031930

RNA biosynthesis > RNA polymerase II-dependent transcription > transcription elongation > ELONGATOR transcription elongation complex (5):
DCAR_003438, DCAR_007266, DCAR_015256, DCAR_025596, DCAR_027666

RNA biosynthesis > RNA polymerase II-dependent transcription > transcription elongation > SPT4-SPT5 transcription elongation complex (3):
- DCAR_001109
- DCAR_026806
- DCAR_010233

RNA biosynthesis > RNA polymerase II-dependent transcription > transcription elongation > SPT6-IWS1 transcription elongation complex (3):
DCAR_008208, DCAR_013529, DCAR_020604

RNA biosynthesis > RNA polymerase II-dependent transcription > transcription elongation > regulatory protein (MINIYO) (1):
DCAR_022414

RNA biosynthesis > RNA polymerase II-dependent transcription > transcription elongation > TFIIs transcription elongation factor (3):
DCAR_018043, DCAR_020154, DCAR_025300

Identifier: 15.3.5
Parent bin: RNA biosynthesis > RNA polymerase II-dependent transcription
Child terms with annotated genes: RNA biosynthesis > RNA polymerase II-dependent transcription > transcription elongation > PAF1C transcription initiation and elongation complex (9); RNA biosynthesis > RNA polymerase II-dependent transcription > transcription elongation > ELONGATOR transcription elongation complex (5); RNA biosynthesis > RNA polymerase II-dependent transcription > transcription elongation > SPT4-SPT5 transcription elongation complex (3); RNA biosynthesis > RNA polymerase II-dependent transcription > transcription elongation > SPT6-IWS1 transcription elongation complex (3); RNA biosynthesis > RNA polymerase II-dependent transcription > transcription elongation > regulatory protein (MINIYO) (1); RNA biosynthesis > RNA polymerase II-dependent transcription > transcription elongation > TFIIs transcription elongation factor (3)
